Pathway: RNA degradation - Staphylococcus taiwanensis
KEGG pathway stas03018
Organism: Staphylococcus taiwanensis (Prokaryotes > Bacteria > Bacilli > Staphylococcus)
The steps and any description are KEGG's general ones. This genome's genes are matched to them by orthology.
Class: Genetic Information Processing > Folding, sorting and degradation

The correct processing, quality control and turnover of cellular RNA molecules are critical to many aspects in the expression of genetic information. In eukaryotes, two major pathways of mRNA decay exist and both pathways are initiated by poly(A) shortening of the mRNA. In the 5' to 3' pathway, this is followed by decapping which then permits the 5' to 3' exonucleolytic degradation of transcripts. In the 3' to 5' pathway, the exosome, a large multisubunit complex, plays a key role. The exosome exists in archaeal cells, too. In bacteria, endoribonuclease E, a key enzyme involved in RNA decay and processing, organizes a protein complex called degradosome. RNase E or R interacts with the phosphate-dependent exoribonuclease polynucleotide phosphorylase, DEAD-box helicases, and additional factors in the RNA-degrading complex.

[Genes]
  eno (HYI43_09760): phosphopyruvate hydratase [K01689; EC 4.2.1.11]
  pnp (HYI43_07600): polyribonucleotide nucleotidyltransferase [K00962; EC 2.7.7.8]
  rnr (HYI43_09740): ribonuclease R [K12573; EC 3.1.13.1]
  HYI43_04540: DEAD/DEAH box helicase [K05592; EC 5.6.2.7]
  HYI43_06655: ATP-dependent DNA helicase RecQ [K03654; EC 5.6.2.4]
  recQ (HYI43_10075): DNA helicase RecQ [K03654; EC 5.6.2.4]
  rho (HYI43_04345): transcription termination factor Rho [K03628]
  rny (HYI43_07540): ribonuclease Y [K18682; EC 3.1.-.-]
  HYI43_07595: ribonuclease J [K12574; EC 3.1.-.-]
  HYI43_08770: ribonuclease J [K12574; EC 3.1.-.-]
  pfkA (HYI43_05680): 6-phosphofructokinase [K00850; EC 2.7.1.11]
  dnaK (HYI43_06205): molecular chaperone DnaK [K04043]
  groL (HYI43_04785): chaperonin GroEL [K04077; EC 5.6.1.7]
  hfq (HYI43_07450): RNA chaperone Hfq [K03666]
  HYI43_02735: RNA degradosome polyphosphate kinase [K00937; EC 2.7.4.1]
